L-histidine biosynthesis in Marinobacter salsuginis

Class: Amino-acid biosynthesis. Proteins placed by automatic annotation (unreviewed entries).

Sub-pathway: L-histidine from 5-phospho-alpha-D-ribose 1-diphosphate
Step 1 of 9: ATP phosphoribosyltransferase (EC 2.4.2.17). Genes: hisG (MS5N3_06480, A0A5M3PJZ0)
  1-(5-phospho-beta-D-ribosyl)-ATP + diphosphate = 5-phospho-alpha-D-ribose 1-diphosphate + ATP [RHEA:18473]
Step 2 of 9: phosphoribosyl-ATP diphosphatase (EC 3.6.1.31). Genes: hisE (MS5N3_13550, A0A5M3PLV2)
  1-(5-phospho-beta-D-ribosyl)-ATP + H2O = 1-(5-phospho-beta-D-ribosyl)-5'-AMP + diphosphate + H(+) [RHEA:22828]
Step 3 of 9: phosphoribosyl-AMP cyclohydrolase (EC 3.5.4.19); phosphoribosyl-ATP diphosphatase (EC 3.6.1.31). Genes: hisI (MS5N3_13540, A0A5M3PX46)
  1-(5-phospho-beta-D-ribosyl)-5'-AMP + H2O = 1-(5-phospho-beta-D-ribosyl)-5-[(5-phospho-beta-D-ribosylamino)methylideneamino]imidazole-4-carboxamide [RHEA:20049]
  1-(5-phospho-beta-D-ribosyl)-ATP + H2O = 1-(5-phospho-beta-D-ribosyl)-5'-AMP + diphosphate + H(+) [RHEA:22828]
Step 4 of 9: 1-(5-phosphoribosyl)-5-[(5-phosphoribosylamino)methylideneamino]imidazole-4-carboxamide isomerase (EC 5.3.1.16). Genes: hisA (MS5N3_11990, A0A5M3PLQ0)
  1-(5-phospho-beta-D-ribosyl)-5-[(5-phospho-beta-D-ribosylamino)methylideneamino]imidazole-4-carboxamide = 5-[(5-phospho-1-deoxy-D-ribulos-1-ylimino)methylamino]-1-(5-phospho-beta-D-ribosyl)imidazole-4-carboxamide [RHEA:15469]
Step 5 of 9: imidazole glycerol-phosphate synthase (EC 4.3.2.10). Genes: hisF (MS5N3_11980, A0A5M3PLJ7)
  5-[(5-phospho-1-deoxy-D-ribulos-1-ylimino)methylamino]-1-(5-phospho-beta-D-ribosyl)imidazole-4-carboxamide + L-glutamine = D-erythro-1-(imidazol-4-yl)glycerol 3-phosphate + 5-amino-1-(5-phospho-beta-D-ribosyl)imidazole-4-carboxamide + L-glutamate + H(+) [RHEA:24793]
Step 5 of 9: imidazole glycerol-phosphate synthase (EC 4.3.2.10); glutaminase (EC 3.5.1.2). Genes: hisH (MS5N3_12000, A0A5M3PM11)
  5-[(5-phospho-1-deoxy-D-ribulos-1-ylimino)methylamino]-1-(5-phospho-beta-D-ribosyl)imidazole-4-carboxamide + L-glutamine = D-erythro-1-(imidazol-4-yl)glycerol 3-phosphate + 5-amino-1-(5-phospho-beta-D-ribosyl)imidazole-4-carboxamide + L-glutamate + H(+) [RHEA:24793]
  L-glutamine + H2O = L-glutamate + NH4(+) [RHEA:15889]
Step 6 of 9: imidazoleglycerol-phosphate dehydratase (EC 4.2.1.19). Genes: hisB (MS5N3_12010, A0A5M3Q6S7)
  D-erythro-1-(imidazol-4-yl)glycerol 3-phosphate = 3-(imidazol-4-yl)-2-oxopropyl phosphate + H2O [RHEA:11040]
Step 7 of 9: histidinol-phosphate transaminase (EC 2.6.1.9). Genes: hisC1 (MS5N3_06460, A0A5M3PK22), hisC2 (MS5N3_32060, A0A5M3PS65)
  L-histidinol phosphate + 2-oxoglutarate = 3-(imidazol-4-yl)-2-oxopropyl phosphate + L-glutamate [RHEA:23744]
Step 9 of 9: histidinol dehydrogenase (EC 1.1.1.23). Genes: hisD (MS5N3_06470, A0A5M3PKD1)
  L-histidinol + 2 NAD(+) + H2O = L-histidine + 2 NADH + 3 H(+) [RHEA:20641]

Not placed at a step:
Other members. Genes: hisZ (MS5N3_07130, A0A5M3PK23)
